A KEGG organism pathway
Organism: Delphinapterus leucas (beluga whale) (Eukaryotes > Animals > Mammals > Artiodactyla)
The steps and any description are KEGG's general ones. This genome's genes are matched to them by orthology.

Interactions and regulation (reference wiring, genes placed by orthology)
* Key: -> activation, -| inhibition, => induced expression, =| repressed expression, --- binding, -+- dissociation, ..> indirect effect, -/- lost interaction, ... state change.
* IL1B -> IL1R1/IL1RAP
* IL1R1/IL1RAP -> MAPK14 group (MAPK14, MAPK13, MAPK12, MAPK11); MTOR (indirect effect)
* MTOR => IRF4/111184322 [IRF4]; RORC; RORA (indirect effect)
* MAPK14 group => IRF4/111184322 [IRF4]; RORC; RORA (indirect effect)
* TGFB1 -> TGFBR1/TGFBR2
* TGFBR1/TGFBR2 -> SMAD2/SMAD3/SMAD4
* SMAD2/SMAD3/SMAD4 => RORC; RORA; IL23R/IL12RB1
* IL21 -> the complex of JAK1/JAK3 + IL21R/IL2RG
* IL6 -> the complex of JAK1/JAK2 + IL6R/IL6ST
* IL23A -> the complex of JAK2 + TYK2 + IL23R/IL12RB1
* IL21R/IL2RG -> STAT3
* STAT3 => RORC; RORA; HIF1A; IL23R/IL12RB1; IL17A; IL17F; IL21; IL22
* IL6R/IL6ST -> STAT3
* IL23R/IL12RB1 -> STAT3
* CD4 --- LCK
* LCK -> ZAP70
* ZAP70 -> LAT
* LAT -> PLCG1
* LAT -> MAPK1/MAPK3; MAPK14 group; MAPK10/MAPK9/MAPK8 (indirect effect)
* PLCG1 -> D-myo-Inositol 1,4,5-trisphosphate; Diacylglycerol
* Diacylglycerol -> PRKCQ
* MAPK14 group -> JUN (phosphorylation)
* MAPK1/MAPK3 -> FOS (phosphorylation)
* MAPK10/MAPK9/MAPK8 -> JUN (phosphorylation)
* Calcium cation -> PPP3CC group (PPP3CC, PPP3CA, PPP3CB, PPP3R1, PPP3R2)
* PPP3CC group -> NFATC2/NFATC1/NFATC3 (dephosphorylation)
* NFATC2/NFATC1/NFATC3 => IL17A; IL17F; IL21; IL22
* the complex of HSP90AA1/HSP90AB1 + AHR -> IL17A; IL17F; IL21; IL22 (indirect effect)
* the complex of RORC + RORA => IL17A; IL17F; IL21; IL22
* the complex of 111171298 [TRAV] + CD3E + CD3G + CD3D + CD247 --- ZAP70
* CHUK/IKBKB/IKBKG phosphorylates NFKBIB/NFKBIA/NFKBIE
* IL4 -> the complex of JAK1/JAK3 + IL4R/IL2RG
* IL4R/IL2RG -> STAT6
* STAT6 => GATA3
* GATA3 =| RORC
* IL27/EBI3 -> the complex of IL27RA + JAK1/JAK2 + TYK2
* IFNG -> the complex of JAK1/JAK2 + IFNGR1/IFNGR2
* IL27RA -> STAT1
* STAT1 => TBX21
* IFNGR1/IFNGR2 -> STAT1
* TBX21 -| RUNX1
* RUNX1 => RORC
* SMAD2/SMAD3/SMAD4 => FOXP3
* IL2 -> the complex of JAK1/JAK3 + IL2RA/IL2RB/IL2RG
* Retinoate -> the complex of RARA + RXRA/RXRB/RXRG (indirect effect)
* the complex of RARA + RXRA/RXRB/RXRG => FOXP3
* IL2RA/IL2RB/IL2RG -> STAT5A/STAT5B
* STAT5A/STAT5B => FOXP3
* FOXP3 --- RUNX1
* FOXP3 -| RORC
* RORC => IL17A; IL17F; IL21; IL22

Genes
* PLCG1 (111184170): 1-phosphatidylinositol 4,5-bisphosphate phosphodiesterase gamma-1 isoform X1 [K01116; EC 3.1.4.11]
* NFKB1 (111179110): nuclear factor NF-kappa-B p105 subunit isoform X1 [K02580]
* NFKBIB (111180882): NF-kappa-B inhibitor beta [K02581]
* HSP90AA1 (111176062): heat shock protein HSP 90-alpha [K04079]
* HSP90AB1 (111178871): heat shock protein HSP 90-beta [K04079]
* PPP3CC (111169035): serine/threonine-protein phosphatase 2B catalytic subunit gamma isoform isoform X1 [K04348; EC 3.1.3.16]
* PPP3CA (111179107): serine/threonine-protein phosphatase 2B catalytic subunit alpha isoform isoform X1 [K04348; EC 3.1.3.16]
* PPP3CB (111183521): serine/threonine-protein phosphatase 2B catalytic subunit beta isoform isoform X1 [K04348; EC 3.1.3.16]
* MAPK1 (111163022): mitogen-activated protein kinase 1 isoform X1 [K04371; EC 2.7.11.24]
* MAPK3 (111182181): mitogen-activated protein kinase 3 [K04371; EC 2.7.11.24]
* FOS (111176238): proto-oncogene c-Fos [K04379]
* IL1R1 (111187389): interleukin-1 receptor type 1 isoform X1 [K04386]
* TGFBR2 (111164342): TGF-beta receptor type-2 [K04388; EC 2.7.11.30]
* MAPK10 (111168108): mitogen-activated protein kinase 10 isoform X1 [K04440; EC 2.7.11.24]
* MAPK9 (111169265): mitogen-activated protein kinase 9 isoform X1 [K04440; EC 2.7.11.24]
* MAPK8 (111169895): mitogen-activated protein kinase 8 isoform X1 [K04440; EC 2.7.11.24]
* MAPK14 (111178736): mitogen-activated protein kinase 14 isoform X1 [K04441; EC 2.7.11.24]
* MAPK13 (111178738): mitogen-activated protein kinase 13 isoform X2 [K04441; EC 2.7.11.24]
* MAPK12 (111186361): mitogen-activated protein kinase 12 isoform X1 [K04441; EC 2.7.11.24]
* MAPK11 (111186364): mitogen-activated protein kinase 11 isoform X1 [K04441; EC 2.7.11.24]
* NFATC1 (111167284): nuclear factor of activated T-cells, cytoplasmic 1 isoform X1 [K04446]
* JAK2 (111174651): tyrosine-protein kinase JAK2 [K04447; EC 2.7.10.2]
* JUN (111175871): transcription factor AP-1 [K04448]
* CHUK (111172396): inhibitor of nuclear factor kappa-B kinase subunit alpha isoform X1 [K04467; EC 2.7.11.10]
* SMAD2 (111180276): mothers against decapentaplegic homolog 2 [K04500]
* SMAD4 (111180252): mothers against decapentaplegic homolog 4 [K04501]
* IL1B (111187492): interleukin-1 beta [K04519]
* TGFBR1 (111188083): TGF-beta receptor type-1 isoform X1 [K04674; EC 2.7.11.30]
* IFNG (111173770): interferon gamma [K04687]
* STAT3 (111166491): signal transducer and activator of transcription 3 isoform X1 [K04692]
* IL1RAP (111172703): interleukin-1 receptor accessory protein isoform X1 [K04723]
* NFKBIA (111173225): NF-kappa-B inhibitor alpha [K04734]
* RELA (111183745): transcription factor p65 isoform X1 [K04735]
* IL6R (111167075): interleukin-6 receptor subunit alpha isoform X1 [K05055]
* IL6ST (111186578): interleukin-6 receptor subunit beta isoform X1 [K05060]
* IL12RB1 (111166653): interleukin-12 receptor subunit beta-1 isoform X1 [K05063]
* IL23R (111178441): interleukin-23 receptor [K05065]
* IL2RA (111177977): interleukin-2 receptor subunit alpha [K05068]
* IL2RB (111186349): interleukin-2 receptor subunit beta isoform X1 [K05069]
* IL2RG (111167807): cytokine receptor common subunit gamma isoform X1 [K05070]
* IL4R (111182213): interleukin-4 receptor subunit alpha isoform X1 [K05071]
* IL21R (111182214): interleukin-21 receptor isoform X2 [K05075]
* IFNGR1 (111166198): interferon gamma receptor 1 [K05132]
* IFNGR2 (111163885): interferon gamma receptor 2 [K05133]
* IL6 (111181978): interleukin-6 [K05405]
* IL23A (111173709): interleukin-23 subunit alpha [K05426]
* IL2 (111186150): interleukin-2 [K05429]
* IL4 (111182418): interleukin-4 [K05430]
* IL21 (111186103): interleukin-21 [K05434]
* IL22 (111173651): interleukin-22 [K05445]
* IL17A (111178635): interleukin-17A [K05489]
* IL17F (111178636): interleukin 17F [K05494]
* LCK (111175513): tyrosine-protein kinase Lck [K05856; EC 2.7.10.2]
* NFKBIE (111178873): NF-kappa-B inhibitor epsilon isoform X1 [K05872]
* PPP3R1 (111186607): calcineurin subunit B type 1 [K06268]
* PPP3R2 (111188120): LOW QUALITY PROTEIN: calcineurin subunit B type 2 [K06268]
* CD3D (111166923): T-cell surface glycoprotein CD3 delta chain [K06450]
* CD3E (111166898): T-cell surface glycoprotein CD3 epsilon chain [K06451]
* CD3G (111166936): T-cell surface glycoprotein CD3 gamma chain [K06452]
* CD247 (111167315): T-cell surface glycoprotein CD3 zeta chain isoform X1 [K06453]
* CD4 (111176687): T-cell surface glycoprotein CD4 [K06454]
* 111178664: HLA class II histocompatibility antigen, DM beta chain isoform X1 [K06752]
* 111178666: HLA class II histocompatibility antigen, DM alpha chain isoform X1 [K06752]
* 111178668: HLA class II histocompatibility antigen, DO alpha chain-like [K06752]
* 111178925: boLa class II histocompatibility antigen, DQB*0101 beta chain isoform X2 [K06752]
* 111178927: HLA class II histocompatibility antigen, DQ alpha 2 chain [K06752]
* 111178928: DLA class II histocompatibility antigen, DR-1 beta chain [K06752]
* 111178929: HLA class II histocompatibility antigen, DRB1-4 beta chain isoform X1 [K06752]
* 111178931: HLA class II histocompatibility antigen, DR alpha chain [K06752]
* 115801463: HLA class II histocompatibility antigen, DO beta chain [K06752]
* 115804208: LOW QUALITY PROTEIN: HLA class II histocompatibility antigen, DRB1-4 beta chain-like [K06752]
* MTOR (111187265): serine/threonine-protein kinase mTOR isoform X1 [K07203; EC 2.7.11.1]
* IKBKB (111173552): inhibitor of nuclear factor kappa-B kinase subunit beta isoform X1 [K07209; EC 2.7.11.10]
* IKBKG (111170969): NF-kappa-B essential modulator isoform X1 [K07210]
* ZAP70 (111187417): tyrosine-protein kinase ZAP-70 [K07360; EC 2.7.10.2]
* LAT (111182203): linker for activation of T-cells family member 1 isoform X1 [K07362]
* HIF1A (111173087): hypoxia-inducible factor 1-alpha isoform X1 [K08268]
* RUNX1 (111163859): runt-related transcription factor 1 isoform X1 [K08367]
* RXRA (111177070): retinoic acid receptor RXR-alpha isoform X1 [K08524]
* RXRB (111178670): retinoic acid receptor RXR-beta isoform X1 [K08525]
* RXRG (111169246): retinoic acid receptor RXR-gamma isoform X1 [K08526]
* RARA (111166235): retinoic acid receptor alpha isoform X1 [K08527]
* RORA (111177681): nuclear receptor ROR-alpha isoform X1 [K08532]
* RORC (111169760): nuclear receptor ROR-gamma isoform X1 [K08534]
* AHR (111181799): aryl hydrocarbon receptor [K09093]
* IRF4 (111181293): interferon regulatory factor 4 isoform X1 [K09445]
* 111184322: LOW QUALITY PROTEIN: interferon regulatory factor 4-like [K09445]
* FOXP3 (111169472): forkhead box protein P3 [K10163]
* TBX21 (111166371): T-box transcription factor TBX21 [K10166]
* 111171298: T cell receptor alpha chain V region [K10784]
* JAK1 (111178461): tyrosine-protein kinase JAK1 [K11217; EC 2.7.10.2]
* JAK3 (111166590): tyrosine-protein kinase JAK3 [K11218; EC 2.7.10.2]
* TYK2 (111166017): non-receptor tyrosine-protein kinase TYK2 isoform X1 [K11219; EC 2.7.10.2]
* STAT1 (111171663): signal transducer and activator of transcription 1-alpha/beta isoform X1 [K11220]
* STAT5A (111166337): signal transducer and activator of transcription 5A isoform X1 [K11223]
* STAT5B (111166483): signal transducer and activator of transcription 5B isoform X1 [K11224]
* STAT6 (111173850): signal transducer and activator of transcription 6 isoform X4 [K11225]
* TGFB1 (111180824): transforming growth factor beta-1 proprotein isoform X1 [K13375]
* NFATC2 (111186778): nuclear factor of activated T-cells, cytoplasmic 2 isoform X1 [K17332]
* NFATC3 (111179609): nuclear factor of activated T-cells, cytoplasmic 3 isoform X1 [K17333]
* GATA3 (111177990): trans-acting T-cell-specific transcription factor GATA-3 isoform X1 [K17895]
* PRKCQ (111177982): protein kinase C theta type isoform X1 [K18052; EC 2.7.11.13]
* IL27RA (111166637): interleukin-27 receptor subunit alpha isoform X1 [K19598]
* IL27 (111182189): interleukin-27 subunit alpha [K22629]
* SMAD3 (111177751): mothers against decapentaplegic homolog 3 isoform X1 [K23605]
* EBI3 (111166197): interleukin 27 subunit beta [K24476]

The pathway described above: Th17 cell differentiation - Delphinapterus leucas (beluga whale)
KEGG pathway dle04659
Class: Organismal Systems > Immune system
